A KEGG organism pathway
Organism: Haloplanus aerogenes (Prokaryotes > Archaea > Methanobacteriota > Haloplanus)
Genes are placed on KEGG's reference pathway by orthology. The organism may not use every step.

Reactions:
  3-Chloro-2-methyldienelactone => 3-Chloro-2-methylmaleylacetate. 3-Chloro-2-methyldienelactone + H2O <=> 3-Chloro-2-methylmaleylacetate (R09220, EC 3.1.1.45). Catalysed by carboxymethylenebutenolidase: DU502_03670.
  2-Chloro-5-methyl-cis-dienelactone => 2-Chloro-5-methylmaleylacetate. 2-Chloro-5-methyl-cis-dienelactone + H2O <=> 2-Chloro-5-methylmaleylacetate (R09222, EC 3.1.1.45). Catalysed by carboxymethylenebutenolidase: DU502_03670.

The pathway described above: Toluene degradation - Haloplanus aerogenes
KEGG pathway haer00623
Class: Metabolism > Xenobiotics biodegradation and metabolism
